Organism: Actinidia chinensis
Source: MapMan bin assignment (PLAZA 5.0)

Genes assigned to this bin (3):
- Actinidia03446
- Actinidia06634
- Actinidia29513

MapMan bin: Carbohydrate metabolism > fermentation > acetic acid biosynthesis > alcohol dehydrogenase (ADH)
Identifier: 3.11.1.2
Parent bin: Carbohydrate metabolism > fermentation > acetic acid biosynthesis
